MapMan bin: Coenzyme metabolism > chlorophyll metabolism > chlorophyll biosynthesis > Mg-protoporphyrin IX monomethylester cyclase complex
Species: Cenchrus purpureus
Database: MapMan bin assignment (PLAZA 5.0)
Identifier: 7.13.1.3
Parent bin: Coenzyme metabolism > chlorophyll metabolism > chlorophyll biosynthesis
Child terms with annotated genes: Coenzyme metabolism > chlorophyll metabolism > chlorophyll biosynthesis > Mg-protoporphyrin IX monomethylester cyclase complex > catalytic component CRD1 (2); Coenzyme metabolism > chlorophyll metabolism > chlorophyll biosynthesis > Mg-protoporphyrin IX monomethylester cyclase complex > scaffolding component LCAA (2)

Coenzyme metabolism > chlorophyll metabolism > chlorophyll biosynthesis > Mg-protoporphyrin IX monomethylester cyclase complex > catalytic component CRD1 (2):
GWHGAORA032996 GWHGAORA041993

Coenzyme metabolism > chlorophyll metabolism > chlorophyll biosynthesis > Mg-protoporphyrin IX monomethylester cyclase complex > scaffolding component LCAA (2):
- GWHGAORA055839
- GWHGAORA027404
